Cyanoamino acid metabolism - Allocoprococcus comes
KEGG pathway ccom00460
Organism: Allocoprococcus comes (Prokaryotes > Bacteria > Clostridia > Allocoprococcus)
Genes are placed on KEGG's reference pathway by orthology. The organism may not use every step.
Class: Metabolism > Metabolism of other amino acids

Reactions
L-Aspartate => L-Asparagine. ATP + L-Aspartate + Ammonia <=> AMP + Diphosphate + L-Asparagine (R00483, EC 6.3.1.1). Catalysed by aspartate--ammonia ligase: I6K69_04205.
L-Asparagine => L-Aspartate. L-Asparagine + H2O <=> L-Aspartate + Ammonia (R00485, EC 3.5.1.1). Catalysed by L-asparaginase: I6K69_06665.
Dhurrin => (S)-4-Hydroxymandelonitrile. Dhurrin + H2O <=> (S)-4-Hydroxymandelonitrile + beta-D-Glucose (R10035, EC 3.2.1.21). Catalysed by beta-glucosidase: I6K69_06840, I6K69_06845, I6K69_06875, I6K69_08175.
Glycine <=> L-Serine. 5,10-Methylenetetrahydrofolate + Glycine + H2O <=> Tetrahydrofolate + L-Serine (R00945, EC 2.1.2.1). Catalysed by glycine hydroxymethyltransferase: I6K69_14225.
Prunasin => Mandelonitrile. Prunasin + H2O <=> Mandelonitrile + D-Glucose (R02558, EC 3.2.1.21). Catalysed by beta-glucosidase: I6K69_06840, I6K69_06845, I6K69_06875, I6K69_08175.
Amygdalin => Prunasin. Prunasin + D-Glucose <=> Amygdalin + H2O (R02985, EC 3.2.1.21). Catalysed by beta-glucosidase: I6K69_06840, I6K69_06845, I6K69_06875, I6K69_08175.
Lotaustralin => (2R)-2-Hydroxy-2-methylbutanenitrile. Lotaustralin + H2O <=> (2R)-2-Hydroxy-2-methylbutanenitrile + beta-D-Glucose (R10039, EC 3.2.1.21). Catalysed by beta-glucosidase: I6K69_06840, I6K69_06845, I6K69_06875, I6K69_08175.
Linamarin => Acetone cyanohydrin. Linamarin + H2O <=> Acetone cyanohydrin + beta-D-Glucose (R10040, EC 3.2.1.21). Catalysed by beta-glucosidase: I6K69_06840, I6K69_06845, I6K69_06875, I6K69_08175.
